Methylglyoxal degradation in Edaphosphingomonas laterariae

Class: Secondary metabolite metabolism. Proteins placed by automatic annotation (unreviewed entries).

Sub-pathway: (R)-lactate from methylglyoxal
Step 2 of 2: hydroxyacylglutathione hydrolase (EC 3.1.2.6). Genes: gloB (SAMN06295912_10945, A0A239FHL4)
  an S-(2-hydroxyacyl)glutathione + H2O = a 2-hydroxy carboxylate + glutathione + H(+) [RHEA:21864]
